L-threonine biosynthesis in Sphingopyxis lindanitolerans

Class: Amino-acid biosynthesis. Proteins placed by automatic annotation (unreviewed entries).

Sub-pathway: L-threonine from L-aspartate
Step 1 of 5: aspartate kinase (EC 2.7.2.4). Genes: CVO77_14975 (A0A2S8B1R7)
  L-aspartate + ATP = 4-phospho-L-aspartate + ADP [RHEA:23776]
Step 2 of 5: aspartate-semialdehyde dehydrogenase (EC 1.2.1.11). Genes: asd (CVO77_14080, A0A2S8B1L6)
  L-aspartate 4-semialdehyde + phosphate + NADP(+) = 4-phospho-L-aspartate + NADPH + H(+) [RHEA:24284]
Step 4 of 5: homoserine kinase (EC 2.7.1.39). Genes: thrB (CVO77_03415, A0A2S8B5H1)
  L-homoserine + ATP = O-phospho-L-homoserine + ADP + H(+) [RHEA:13985]
Step 5 of 5: threonine synthase (EC 4.2.3.1). Genes: CVO77_05330 (A0A2S8BA73)
  O-phospho-L-homoserine + H2O = L-threonine + phosphate [RHEA:10840]

Not placed at a step:
Other members. Genes: CVO77_11800 (A0A2S8BA02)
